A KEGG organism pathway
Organism: Planococcus donghaensis (Prokaryotes > Bacteria > Bacilli > Planococcus)
The steps and any description are KEGG's general ones. This genome's genes are matched to them by orthology.

[Genes]
* BCM40_05960: DNA mismatch repair protein MutS [K03555]
* BCM40_09730: endonuclease MutS2 [K07456]
* BCM40_05965: DNA mismatch repair protein MutL [K03572]
* BCM40_02505: DNA helicase UvrD [K03657; EC 5.6.2.4]
* BCM40_11890: ATP-dependent DNA helicase PcrA [K03657; EC 5.6.2.4]
* BCM40_08775: exodeoxyribonuclease VII large subunit [K03601; EC 3.1.11.6]
* BCM40_08770: exodeoxyribonuclease VII small subunit [K03602; EC 3.1.11.6]
* BCM40_09370: single-stranded-DNA-specific exonuclease RecJ [K07462; EC 3.1.-.-]
* BCM40_00190: single-stranded DNA-binding protein [K03111]
* BCM40_03280: hypothetical protein [K03111]
* BCM40_09960: DNA polymerase III subunit alpha [K02337; EC 2.7.7.7]
* polC (BCM40_05790): PolC-type DNA polymerase III [K03763; EC 2.7.7.7]
* BCM40_00095: DNA polymerase III subunit beta [K02338; EC 2.7.7.7]
* BCM40_16020: DNA polymerase III subunit gamma/tau [K02343; EC 2.7.7.7]
* BCM40_09175: DNA polymerase III subunit delta [K02340; EC 2.7.7.7]
* BCM40_15965: DNA polymerase III subunit delta' [K02341; EC 2.7.7.7]
* BCM40_04505: DNA polymerase III subunit epsilon [K02342; EC 2.7.7.7]
* ligA (BCM40_11885): DNA ligase (NAD(+)) LigA [K01972; EC 6.5.1.2]

Name of this pathway: Mismatch repair - Planococcus donghaensis
KEGG pathway pdg03430
Class: Genetic Information Processing > Replication and repair
